# Ubiquinone and other terpenoid-quinone biosynthesis - Priestia aryabhattai
KEGG pathway parh00130
Organism: Priestia aryabhattai (Prokaryotes > Bacteria > Bacilli > Priestia)
The steps and any description are KEGG's general ones. This genome's genes are matched to them by orthology.
Only part of this genome's gene assignments is listed here.
Class: Metabolism > Metabolism of cofactors and vitamins

Ubiquinone biosynthesis, prokaryotes, chorismate (+ polyprenyl-PP) => ubiquinol (module M00117, complete in this genome):
1) Chorismate <=> 4-Hydroxybenzoate. Reaction R01302.
2) 4-Hydroxybenzoate + all-trans-Polyprenyl diphosphate => 4-Hydroxy-3-polyprenylbenzoate. all-trans-Polyprenyl diphosphate + 4-Hydroxybenzoate <=> 4-Hydroxy-3-polyprenylbenzoate + Diphosphate (R05000, EC 2.5.1.39). Catalysed by 4-hydroxybenzoate polyprenyltransferase: ubiA (I5S86_01495).
3) 4-Hydroxy-3-polyprenylbenzoate => 2-Polyprenylphenol. 2-Polyprenylphenol + CO2 <=> 4-Hydroxy-3-polyprenylbenzoate (R04985, EC 4.1.1.98). Catalysed by 4-hydroxy-3-polyprenylbenzoate decarboxylase: ubiD (I5S86_27950); flavin prenyltransferase: ubiX (I5S86_03895).
4) 2-Polyprenylphenol => 2-Polyprenyl-6-hydroxyphenol. Reaction R08768.
5) 2-Polyprenyl-6-hydroxyphenol => 2-Polyprenyl-6-methoxyphenol. 2-Polyprenyl-6-hydroxyphenol + S-Adenosyl-L-methionine <=> 2-Polyprenyl-6-methoxyphenol + S-Adenosyl-L-homocysteine (R08769, EC 2.1.1.222). Catalysed by 2-polyprenyl-6-hydroxyphenyl methylase / 3-demethylubiquinone-9 3-methyltransferase: I5S86_07685.
6) 2-Polyprenyl-6-methoxyphenol => 2-Methoxy-6-all-trans-polyprenyl-1,4-benzoquinol. 2-Polyprenyl-6-methoxyphenol + Oxygen <=> 2-Methoxy-6-all-trans-polyprenyl-1,4-benzoquinol + H2O (R12658, EC 1.14.13.-). Catalysed by 2-octaprenyl-6-methoxyphenol hydroxylase: ubiH (I5S86_27885).
7) 2-Methoxy-6-all-trans-polyprenyl-1,4-benzoquinol => 5-Methoxy-2-methyl-3-(all-trans-polyprenyl)benzene-1,4-diol. S-Adenosyl-L-methionine + 2-Methoxy-6-all-trans-polyprenyl-1,4-benzoquinol <=> S-Adenosyl-L-homocysteine + 5-Methoxy-2-methyl-3-(all-trans-polyprenyl)benzene-1,4-diol (R09737, EC 2.1.1.201). Catalysed by demethylmenaquinone methyltransferase / 2-methoxy-6-polyprenyl-1,4-benzoquinol methylase: ubiE (I5S86_03160).
8) 5-Methoxy-2-methyl-3-(all-trans-polyprenyl)benzene-1,4-diol => 3-Demethylubiquinol. 5-Methoxy-2-methyl-3-(all-trans-polyprenyl)benzene-1,4-diol + Reduced acceptor + Oxygen <=> 3-Demethylubiquinol + Acceptor + H2O (R12067, EC 1.14.99.60). Catalysed by 3-demethoxyubiquinol 3-hydroxylase: coq7 (I5S86_26665).
9) 3-Demethylubiquinol => Ubiquinol. S-Adenosyl-L-methionine + 3-Demethylubiquinol <=> S-Adenosyl-L-homocysteine + Ubiquinol (R12657, EC 2.1.1.64). Catalysed by 2-polyprenyl-6-hydroxyphenyl methylase / 3-demethylubiquinone-9 3-methyltransferase: I5S86_07685.

Further reactions:
- Demethylmenaquinol => Menaquinol. Demethylmenaquinol + S-Adenosyl-L-methionine <=> Menaquinol + S-Adenosyl-L-homocysteine (R09736, EC 2.1.1.163). Catalysed by demethylmenaquinone methyltransferase / 2-methoxy-6-polyprenyl-1,4-benzoquinol methylase: ubiE.
- Phylloquinone => Phylloquinol. Phylloquinone + NADH + H+ <=> Phylloquinol + NAD+ (R03816, EC 1.6.5.2). Catalysed by NAD(P)H dehydrogenase (quinone): wrbA (I5S86_07100), wrbA (I5S86_14345).
- Links 2-Polyprenyl-3-methyl-6-methoxy-1,4-benzoquinone and 2-Polyprenyl-3-methyl-5-hydroxy-6-methoxy-1,4-benzoquinone. 2-Polyprenyl-3-methyl-6-methoxy-1,4-benzoquinone + Reduced acceptor + Oxygen <=> 2-Polyprenyl-3-methyl-5-hydroxy-6-methoxy-1,4-benzoquinone + Acceptor + H2O (R08775, EC 1.14.13.-). Catalysed by 3-demethoxyubiquinol 3-hydroxylase: coq7.
- Menaquinone => Menaquinol. Menaquinone + H+ + NADH <=> Menaquinol + NAD+ (R02964, EC 1.6.5.2). Catalysed by NAD(P)H dehydrogenase (quinone): wrbA.
- 3-(4-Hydroxyphenyl)pyruvate => Homogentisate. 3-(4-Hydroxyphenyl)pyruvate + Oxygen <=> Homogentisate + CO2 (R02521, EC 1.13.11.27). Catalysed by 4-hydroxyphenylpyruvate dioxygenase: hppD (I5S86_13165).
- 4-Hydroxybenzoyl-CoA => 4-Hydroxybenzoate. 4-Hydroxybenzoyl-CoA + H2O <=> 4-Hydroxybenzoate + CoA (R01301, EC 3.1.2.23). Catalysed by 4-hydroxybenzoyl-CoA thioesterase: ybgC (I5S86_22475).
- 2-Polyprenyl-6-methoxyphenol + Oxygen <=> 2-Polyprenyl-6-methoxy-1,4-benzoquinone + H2O (R08773, EC 1.14.13.-). Catalysed by 2-octaprenyl-6-methoxyphenol hydroxylase: ubiH.
- 2-Polyprenyl-6-methoxy-1,4-benzoquinone + S-Adenosyl-L-methionine <=> 2-Polyprenyl-3-methyl-6-methoxy-1,4-benzoquinone + S-Adenosyl-L-homocysteine (R08774). Catalysed by demethylmenaquinone methyltransferase / 2-methoxy-6-polyprenyl-1,4-benzoquinol methylase: ubiE.

Modules complete in this genome:
- Ubiquinone biosynthesis, prokaryotes, chorismate (+ polyprenyl-PP) => ubiquinol (M00117)
